Corynebacterium-Pseudopelargi (paromita98/RECONSTRUCTION-OF-GENOME-SCALE-METABOLIC-MODEL): oleate beta-oxidation
Organism: Corynebacterium pseudopelargi
62 reactions and 1 gene.

- 2 Acetyl-CoA ⇌ CoA + Acetoacetyl-CoA in the cytosol. Acetyl-CoA:acetyl-CoA C-acetyltransferase (EC 2.3.1.16, 2.3.1.9), no gene assigned.
- NAD + (S)-3-Hydroxybutyryl-CoA ⇌ H+ + NADH + Acetoacetyl-CoA in the cytosol. (S)-3-Hydroxybutanoyl-CoA:NAD+ oxidoreductase (EC 1.1.1.35), no gene assigned.
- ATP + CoA + Butyrate → PPi + H+ + AMP + Butyryl-CoA in the cytosol. Butanoate:CoA ligase (AMP-forming) (EC 6.2.1.3), encoded by NZ_CP033898_1_2130584_2132251.
- Acetyl-CoA + Butyryl-CoA ⇌ CoA + 3-Oxohexanoyl-CoA in the cytosol. butanoyl-CoA:acetyl-CoA C-butanoyltransferase (EC 2.3.1.16, 2.3.1.9), no gene assigned.
- NAD + (S)-Hydroxyhexanoyl-CoA ⇌ H+ + NADH + 3-Oxohexanoyl-CoA in the cytosol. (S)-Hydroxyhexanoyl-CoA:NAD+ oxidoreductase (EC 1.1.1.35), no gene assigned.
- ATP + CoA + Palmitate → PPi + H+ + AMP + Palmitoyl-CoA in the cytosol. Palmitate:CoA ligase (AMP-forming) (EC 6.2.1.3), encoded by NZ_CP033898_1_2130584_2132251.
- O2 + 2 Isobutyryl-CoA → 2 H2O + 2 Methacrylyl-CoA in the cytosol. 2-Methylpropanoyl-CoA:oxygen 2,3-oxidoreductase (EC 1.3.8.1), no gene assigned.
- (S)-3-Hydroxybutyryl-CoA ⇌ H2O + Crotonyl-CoA in the cytosol. (S)-3-Hydroxybutanoyl-CoA hydro-lyase (EC 4.2.1.150), no gene assigned.
- Crotonyl-CoA + FADH2 → H+ + FAD + Butyryl-CoA in the cytosol. Butanoyl-CoA:oxygen 2-oxidoreductase (EC 1.3.8.1), no gene assigned.
- (R)-3-Hydroxybutanoyl-CoA ⇌ H2O + Crotonyl-CoA in the cytosol. (3R)-3-Hydroxybutanoyl-CoA hydro-lyase (EC 4.2.1.150), no gene assigned.
- H2O + H+ + Crotonyl-CoA ⇌ 3-Hydroxybutanoyl-CoA in the cytosol. rxn03874 (EC 4.2.1.150), no gene assigned.
- 3-Hydroxypropanoyl-CoA ⇌ H2O + Acrylyl-CoA in the cytosol. 3-Hydroxypropionyl-CoA hydro-lyase (EC 4.2.1.116), no gene assigned.
- O2 + 2 2-Methylbutyryl-CoA → 2 H2O + 2 Tiglyl-CoA in the cytosol. (S)-2-methylbutanoyl-CoA:oxygen 2,3-oxidoreductase (EC 1.3.8.1), no gene assigned.
- NAD + (S)-3-Hydroxyhexadecanoyl-CoA ⇌ H+ + NADH + 3-Oxopalmitoyl-CoA in the cytosol. (S)-3-Hydroxyhexadecanoyl-CoA:NAD+ oxidoreductase (EC 1.1.1.35), no gene assigned.
- NAD + (S)-3-Hydroxydodecanoyl-CoA ⇌ H+ + NADH + 3-Oxododecanoyl-CoA in the cytosol. (S)-3-Hydroxydodecanoyl-CoA:NAD+ oxidoreductase (EC 1.1.1.35), no gene assigned.
- NAD + (S)-Hydroxydecanoyl-CoA ⇌ H+ + NADH + 3-Oxodecanoyl-CoA in the cytosol. (S)-Hydroxydecanoyl-CoA:NAD+ oxidoreductase (EC 1.1.1.35), no gene assigned.
- NAD + (S)-Hydroxyoctanoyl-CoA ⇌ H+ + NADH + 3-Oxooctanoyl-CoA in the cytosol. (S)-Hydroxyoctanoyl-CoA:NAD+ oxidoreductase (EC 1.1.1.35), no gene assigned.
- NAD + 3alpha,7alpha,24-Trihydroxy-5beta-cholestanoyl-CoA ⇌ H+ + NADH + 3alpha,7alpha-Dihydroxy-5beta-24-oxocholestanoyl-CoA in the cytosol. 3alpha,7alpha,24-trihydroxy-5beta-cholestanoyl-CoA:NAD+ oxidoreductase (EC 1.1.1.35), no gene assigned.
- NAD + 3alpha,7alpha,12alpha,24-Tetrahydroxy-5beta-cholestanoyl-CoA ⇌ H+ + NADH + 3alpha,7alpha,12alpha-Trihydroxy-5beta-24-oxocholestanoyl-CoA in the cytosol. 3alpha,7alpha,12alpha,24-tetrahydroxy-5beta-cholestanoyl-CoA:NAD+ oxidoreductase (EC 1.1.1.35), no gene assigned.
- NAD + (24R,25R)-3alpha,7alpha,12alpha,24-Tetrahydroxy-5beta-cholestan-26- oyl-CoA ⇌ H+ + NADH + 3alpha,7alpha,12alpha-Trihydroxy-5beta-24-oxocholestanoyl-CoA in the cytosol. 3alpha,7alpha,12alpha,24-tetrahydroxy-5beta-cholestanoyl-CoA:NAD+ oxidoreductase (EC 1.1.1.35), no gene assigned.
- NAD + (Hydroxymethylphenyl)succinyl-CoA ⇌ H+ + NADH + Benzoylsuccinyl-CoA in the cytosol. (3S)-3-Hydroxyacyl-CoA:NAD+ oxidoreductase (EC 1.1.1.35), no gene assigned.
- H+ + NADH + 3-Oxoadipyl-CoA → NAD + (3S)-3-Hydroxyadipyl-CoA in the cytosol. (S)-3-hydroxyacyl-CoA:NAD+ oxidoreductase (EC 1.1.1.35), no gene assigned.
- ATP + CoA + fa1 → PPi + AMP + fa1coa in the cytosol. FACOAL140(ISO) (EC 6.2.1.3), encoded by NZ_CP033898_1_2130584_2132251.
- ATP + CoA + fa4 → PPi + AMP + fa4coa in the cytosol. FACOAL150(anteiso) (EC 6.2.1.3), encoded by NZ_CP033898_1_2130584_2132251.
- ATP + CoA + fa3 → PPi + AMP + fa3coa in the cytosol. FACOAL150(ISO) (EC 6.2.1.3), encoded by NZ_CP033898_1_2130584_2132251.
- ATP + CoA + fa6 → PPi + AMP + fa6coa in the cytosol. FACOAL160(ISO) (EC 6.2.1.3), encoded by NZ_CP033898_1_2130584_2132251.
- ATP + CoA + fa12 → PPi + AMP + fa12coa in the cytosol. FACOAL170(anteiso) (EC 6.2.1.3), encoded by NZ_CP033898_1_2130584_2132251.
- ATP + CoA + fa11 → PPi + AMP + fa11coa in the cytosol. FACOAL170(ISO) (EC 6.2.1.3), encoded by NZ_CP033898_1_2130584_2132251.
- ATP + CoA + Myristic acid → PPi + H+ + AMP + Myristoyl-CoA in the cytosol. acyl-coenzyme A ligase (EC 6.2.1.3), encoded by NZ_CP033898_1_2130584_2132251.
- NAD + (S)-3-Hydroxyacyl-CoA ⇌ H+ + NADH + 3-Oxoacyl-CoA in the cytosol. (3S)-3-Hydroxyacyl-CoA:NAD+ oxidoreductase (EC 1.1.1.35), no gene assigned.
- H+ + NADH + 3-Oxotetradecanoyl-CoA → NAD + (S)-3-Hydroxytetradecanoyl-CoA in the cytosol. (S)-3-Hydroxytetradecanoyl-CoA:NAD+ oxidoreductase (EC 1.1.1.35), no gene assigned.
- NAD + 3-Hydroxy-OPC8-CoA ⇌ H+ + NADH + 3-Oxo-OPC8-CoA in the cytosol. rxn07680 (EC 1.1.1.35), no gene assigned.
- NAD + 3-Hydroxy-OPC6-CoA ⇌ H+ + NADH + 3-Oxo-OPC6-CoA in the cytosol. rxn07684 (EC 1.1.1.35), no gene assigned.
- NAD + 3-Hydroxy-OPC4-CoA ⇌ H+ + NADH + 3-Oxo-OPC4-CoA in the cytosol. rxn07688 (EC 1.1.1.35), no gene assigned.
- NAD + 3-Hydroxy-5-methylhex-4-enoyl-CoA ⇌ H+ + NADH + 5-Methyl-3-oxo-4-hexenoyl-CoA in the cytosol. 3-hydroxy-5-methylhex-4-enoyl-CoA:NAD+ oxidoreductase (EC 1.1.1.35), no gene assigned.
- ATP [cytosol] + CoA [cytosol] + H+ [extracellular space] + Decanoate [extracellular space] → PPi [cytosol] + 2 H+ [cytosol] + AMP [cytosol] + Decanoyl-CoA [cytosol]. fatty-acid-CoA ligase (decanoate transport via vectoral Co-A coupling) (EC 6.2.1.3), encoded by NZ_CP033898_1_2130584_2132251.
- ATP [cytosol] + CoA [cytosol] + H+ [extracellular space] + ddca [extracellular space] → PPi [cytosol] + 2 H+ [cytosol] + AMP [cytosol] + Lauroyl-CoA [cytosol]. fatty-acid-CoA ligase (dodecanoate transport via vectoral Co-A coupling) (EC 6.2.1.3), encoded by NZ_CP033898_1_2130584_2132251.
- ATP [cytosol] + CoA [cytosol] + H+ [extracellular space] + Myristic acid [extracellular space] → PPi [cytosol] + 2 H+ [cytosol] + AMP [cytosol] + Myristoyl-CoA [cytosol]. fatty-acid-CoA ligase (tetradecanoate transport via vectoral Co-A coupling) (EC 6.2.1.3), encoded by NZ_CP033898_1_2130584_2132251.
- ATP [cytosol] + CoA [cytosol] + H+ [extracellular space] + tetradecenoate [extracellular space] → PPi [cytosol] + H+ [cytosol] + AMP [cytosol] + Tetradecenoyl-CoA [cytosol]. fatty-acid-CoA ligase (tetradecenoate transport via vectoral Co-A coupling) (EC 6.2.1.3), encoded by NZ_CP033898_1_2130584_2132251.
- ATP [cytosol] + CoA [cytosol] + H+ [extracellular space] + Palmitate [extracellular space] → PPi [cytosol] + 2 H+ [cytosol] + AMP [cytosol] + Palmitoyl-CoA [cytosol]. fatty-acid-CoA ligase (hexadecanoate transport via vectoral Co-A coupling) (EC 6.2.1.3), encoded by NZ_CP033898_1_2130584_2132251.
- ATP [cytosol] + CoA [cytosol] + H+ [extracellular space] + hexadecenoate [extracellular space] → PPi [cytosol] + H+ [cytosol] + AMP [cytosol] + Hexadecenoyl-CoA [cytosol]. fatty-acid-CoA ligase (hexadecenoate transport via vectoral Co-A coupling) (EC 6.2.1.3), encoded by NZ_CP033898_1_2130584_2132251.
- ATP [cytosol] + CoA [cytosol] + H+ [extracellular space] + ocdca [extracellular space] → PPi [cytosol] + 2 H+ [cytosol] + AMP [cytosol] + strcoa [cytosol]. fatty-acid-CoA ligase (octadecanoate transport via vectoral Co-A coupling) (EC 6.2.1.3), encoded by NZ_CP033898_1_2130584_2132251.
- ATP [cytosol] + CoA [cytosol] + H+ [extracellular space] + octadecenoate [extracellular space] → PPi [cytosol] + H+ [cytosol] + AMP [cytosol] + Octadecenoyl-CoA [cytosol]. fatty-acid-CoA ligase (octadecenoate transport via vectoral Co-A coupling) (EC 6.2.1.3), encoded by NZ_CP033898_1_2130584_2132251.
- ATP [cytosol] + CoA [cytosol] + H+ [extracellular space] + Hexanoate [extracellular space] → PPi [cytosol] + 2 H+ [cytosol] + AMP [cytosol] + Hexanoyl-CoA [cytosol]. fatty-acid-CoA ligase (hexanoate transport via vectoral Co-A coupling) (EC 6.2.1.3), encoded by NZ_CP033898_1_2130584_2132251.
- H+ + FAD + Hexanoyl-CoA ⇌ FADH2 + (2E)-Hexenoyl-CoA in the cytosol. Hexanoyl-CoA:(acceptor) 2,3-oxidoreductase (EC 1.3.8.1), no gene assigned.
- ATP [cytosol] + CoA [cytosol] + H+ [extracellular space] + octanoate [extracellular space] → PPi [cytosol] + 2 H+ [cytosol] + AMP [cytosol] + Octanoyl-CoA [cytosol]. fatty-acid-CoA ligase (octanoate transport via vectoral Co-A coupling) (EC 6.2.1.3), encoded by NZ_CP033898_1_2130584_2132251.
- NAD + (S)-3-Hydroxyoctadecanoyl-CoA → H+ + NADH + 3-Oxostearoyl-CoA in the cytosol. 3-hydroxyacyl-CoA dehydrogenase (3-oxooctadecanoyl-CoA) (EC 1.1.1.35), no gene assigned.
- ATP + CoA + octanoate → PPi + H+ + AMP + Octanoyl-CoA in the cytosol. octanoyl-CoA ligase (EC 6.2.1.3), encoded by NZ_CP033898_1_2130584_2132251.
- ATP + CoA + octadecynoate → PPi + AMP + Octadecynoyl-CoA in the cytosol. fatty-acid--CoA ligase (octadecynoate) (EC 6.2.1.3), encoded by NZ_CP033898_1_2130584_2132251.
- ATP + CoA + ocdca → PPi + H+ + AMP + strcoa in the cytosol. acyl-coenzyme A ligase (EC 6.2.1.3), encoded by NZ_CP033898_1_2130584_2132251.
- ATP + CoA + ddca → PPi + H+ + AMP + Lauroyl-CoA in the cytosol. acyl-coenzyme A ligase (EC 6.2.1.3), encoded by NZ_CP033898_1_2130584_2132251.
- ATP + CoA + Decanoate → PPi + H+ + AMP + Decanoyl-CoA in the cytosol. fatty-acid--CoA ligase (decanoate), peroxisomal (EC 6.2.1.3), encoded by NZ_CP033898_1_2130584_2132251.
- ATP + CoA + Fatty acid (Iso-C16:1) ⇌ PPi + H+ + AMP + Iso-C16:1 CoA in the cytosol. fatty-acid--CoA ligase (Iso-C16:1) (EC 6.2.1.3), encoded by NZ_CP033898_1_2130584_2132251.
- ATP + CoA + Fatty acid (Anteiso-C17:1) ⇌ PPi + H+ + AMP + Anteiso-C17:1 CoA in the cytosol. fatty-acid--CoA ligase (anteiso-C17:1) (EC 6.2.1.3), encoded by NZ_CP033898_1_2130584_2132251.
- ATP + CoA + Fatty acid (Iso-C17:1) ⇌ PPi + H+ + AMP + Iso-C17:1 CoA in the cytosol. fatty-acid--CoA ligase (Iso-C17:1) (EC 6.2.1.3), encoded by NZ_CP033898_1_2130584_2132251.
- ATP + CoA + fa1 → PPi + AMP + Iso-C14:0 CoA in the cytosol. fatty-acid--CoA ligase (Iso-C14:0) (EC 6.2.1.3), encoded by NZ_CP033898_1_2130584_2132251.
- ATP + CoA + fa4 → PPi + AMP + Anteiso-C15:0 CoA in the cytosol. fatty-acid--CoA ligase (anteiso-C15:0) (EC 6.2.1.3), encoded by NZ_CP033898_1_2130584_2132251.
- ATP + CoA + fa3 → PPi + AMP + Iso-C15:0 CoA in the cytosol. fatty-acid--CoA ligase (Iso-C15:0) (EC 6.2.1.3), encoded by NZ_CP033898_1_2130584_2132251.
- ATP + CoA + fa6 → PPi + AMP + Iso-C16:0 CoA in the cytosol. fatty-acid--CoA ligase (Iso-C16:0) (EC 6.2.1.3), encoded by NZ_CP033898_1_2130584_2132251.
- ATP + CoA + fa11 → PPi + AMP + Iso-C17:0 CoA in the cytosol. fatty-acid--CoA ligase (Iso-C17:0) (EC 6.2.1.3), encoded by NZ_CP033898_1_2130584_2132251.
- ATP + CoA + Oleate → PPi + H+ + AMP + cis-octadec-9-enoyl-coa in the cytosol. acyl coa transferase (c18:1(c9)) (EC 6.2.1.3), encoded by NZ_CP033898_1_2130584_2132251.
- NAD + (2R)-3-hydroxy-2-methylpropanoate ⇌ H+ + NADH + (2S)-2-methyl-3-oxopropanoate in the cytosol. 3-Hydroxy-2-methylpropanoate:NAD+ oxidoreductase (EC 1.1.1.35), no gene assigned.